Thiamine metabolism in Brucella microti (strain CCM 4915)
Subsystem of Path2Models BMID000000141273, a genome-scale metabolic model of Brucella microti (strain CCM 4915). It holds 13 reactions and 13 genes.
The model assigns no subsystems; reactions are grouped by the KEGG pathway of their KEGG reaction, so a group may be only a fragment of its pathway. Arrows are two-way because the pipeline did not curate directions.

1. ATP:thiamine-diphosphate phosphotransferase (MNXR55955_i), EC 2.7.4.15, 2.7.6.2
   Thiamin triphosphate + ADP ⇌ ATP + Thiamine diphosphate  (intracellular)
   Genes: BMI_I1775

2. ATP:thiamine diphosphotransferase (MNXR59170_i), EC 2.7.6.2
   H(+) + AMP + Thiamine diphosphate ⇌ ATP + Thiamine  (intracellular)
   Genes: BMI_I1775

3. Thiamin hydrolase (MNXR59331_i), EC 3.5.99.2
   H2O + Thiamine ⇌ H(+) + 4-amino-5-hydroxymethyl-2-methylpyrimidine + 5-(2-hydroxyethyl)-4-methylthiazole  (intracellular)
   Genes: BMI_I215

4. ATP:4-amino-5-hydroxymethyl-2-methylpyrimidine 5-phosphotransferase (MNXR2985_i), EC 2.7.1.49
   H(+) + ADP + 4-amino-2-methyl-5-phosphonatomethylpyrimidine(2-) ⇌ ATP + 4-amino-5-hydroxymethyl-2-methylpyrimidine  (intracellular)
   Genes: BMI_I221 or MetaCyc_GJUE_221_MONOMER

5. ATP:4-methyl-5-(2-hydroxyethyl)-thiazole 2-phosphotransferase (MNXR2946_i), EC 2.7.1.50
   H(+) + ADP + 4-methyl-5-(2-phosphonatooxyethyl)thiazole(2-) ⇌ ATP + 5-(2-hydroxyethyl)-4-methylthiazole  (intracellular)
   Genes: MetaCyc_GJUE_217_MONOMER

6. Thiamin-triphosphate phosphohydrolase (MNXR55944_i), EC 3.6.1.28
   Thiamin triphosphate + H2O ⇌ H(+) + Thiamine diphosphate + phosphate  (intracellular)
   Genes: BMI_I1775

7. ATP:thiamin-phosphate phosphotransferase (MNXR55959_i), EC 2.7.4.16
   ATP + thiamine(1+) monophosphate(2-) ⇌ ADP + Thiamine diphosphate  (intracellular)

8. glycine oxidase (MNXR17317_i), EC 1.4.3.19
   2-iminoacetate ⇌ glycine  (intracellular)
   Genes: BMI_I220

9. L-cysteine:[ThiI] sulfurtransferase (MNXR48815_i), EC 2.8.1.7
   L-cysteine zwitterion + [Enzyme]-cysteine ⇌ L-alanine zwitterion + [Enzyme]-S-sulfanylcysteine  (intracellular)
   Genes: BMI_I928 or BMI_I932

10. ATP:4-amino-2-methyl-5-phosphomethylpyrimidine phosphotransferase (MNXR55840_i), EC 2.7.4.7
   2-Methyl-4-amino-5-hydroxymethylpyrimidine diphosphate + ADP ⇌ ATP + 4-amino-2-methyl-5-phosphonatomethylpyrimidine(2-)  (intracellular)
   Genes: BMI_I221 or MetaCyc_GJUE_221_MONOMER

11. 2-methyl-4-amino-5-hydroxymethylpyrimidine-diphosphate:4-methyl-5-(2-phosphoethyl)-thiazole 2-methyl-4-aminopyridine-5-methenyltransferase (MNXR55960_i), EC 2.5.1.3
   H(+) + 2-Methyl-4-amino-5-hydroxymethylpyrimidine diphosphate + 4-methyl-5-(2-phosphonatooxyethyl)thiazole(2-) ⇌ diphosphate(3-) + thiamine(1+) monophosphate(2-)  (intracellular)
   Genes: BMI_I1727 or BMI_I217 or MetaCyc_GJUE_1723_MONOMER or MetaCyc_GJUE_217_MONOMER

12. 1-Deoxy-D-xylulose-5-phosphate pyruvate-lyase (carboxylating) (MNXR1819_i), EC 2.2.1.7
   H(+) + pyruvate + D-glyceraldehyde 3-phosphate ⇌ CO(2) + 1-deoxy-D-xylulose 5-phosphate(2-)  (intracellular)
   Genes: BMI_I439 or MetaCyc_GJUE_439_MONOMER

13. 2-(2-carboxy-4-methylthiazol-5-yl)ethyl phosphate isomerase (MNXR19154_i), EC 5.3.99.10
   2-(2-carboxy-4-methylthiazol-5-yl)ethyl phosphate ⇌ (R,Z)- 2-(2-carboxy-4-methylthiazol-5(2H)-ylidene)ethyl phosphate  (intracellular)

Genes: BMI_I1775, BMI_I215, BMI_I220, BMI_I928, BMI_I932, BMI_I221, MetaCyc_GJUE_221_MONOMER, BMI_I1727, BMI_I217, MetaCyc_GJUE_1723_MONOMER, MetaCyc_GJUE_217_MONOMER, BMI_I439, MetaCyc_GJUE_439_MONOMER